Organism: Lachnospira eligens ATCC 27750. Proteins placed by automatic annotation (unreviewed entries).

Member: 6-carboxytetrahydropterin synthase (EC 4.1.2.50). Genes: EUBELI_20445 (C4Z6J8), EUBELI_20139 (C4Z7K7)
  7,8-dihydroneopterin 3'-triphosphate + H2O = 6-carboxy-5,6,7,8-tetrahydropterin + triphosphate + acetaldehyde + 2 H(+) [RHEA:27966]
Member: 7-carboxy-7-deazaguanine synthase (EC 4.3.99.3). Genes: queE (EUBELI_20138, C4Z7K6)
  6-carboxy-5,6,7,8-tetrahydropterin + H(+) = 7-carboxy-7-carbaguanine + NH4(+) [RHEA:27974]
Member: 7-cyano-7-deazaguanine synthase (EC 6.3.4.20). Genes: queC (EUBELI_20136, C4Z7K4)
  7-carboxy-7-carbaguanine + NH4(+) + 2 ATP = 7-cyano-7-carbaguanine + 2 AMP + 2 diphosphate + 2 H(+) [RHEA:27982]

Pathway: 7-cyano-7-deazaguanine biosynthesis (purine metabolism) in Lachnospira eligens ATCC 27750.
